Glycolysis in Acaryochloris marina MBIC11017

Class: Carbohydrate degradation. Proteins placed by automatic annotation (unreviewed entries).

Sub-pathway: D-glyceraldehyde 3-phosphate and glycerone phosphate from D-glucose
Step 2 of 4: glucose-6-phosphate isomerase (EC 5.3.1.9). Genes: tal (AM1_6318, B0C7G4)
  alpha-D-glucose 6-phosphate = beta-D-fructose 6-phosphate [RHEA:11816]
Step 3 of 4: 6-phosphofructokinase (EC 2.7.1.11). Genes: pfkA (AM1_3947, B0C8B2)
  beta-D-fructose 6-phosphate + ATP = beta-D-fructose 1,6-bisphosphate + ADP + H(+) [RHEA:16109]
Step 4 of 4: fructose-bisphosphate aldolase (EC 4.1.2.13). Genes: AM1_3372 (B0C019), fba (AM1_1506, B0C8Z6)
  beta-D-fructose 1,6-bisphosphate = D-glyceraldehyde 3-phosphate + dihydroxyacetone phosphate [RHEA:14729]

Sub-pathway: pyruvate from D-glyceraldehyde 3-phosphate
Step 5 of 5: pyruvate kinase (EC 2.7.1.40). Genes: pykF (AM1_3315, B0BZ09), pykF (AM1_0950, B0BZR6)
  pyruvate + ATP = phosphoenolpyruvate + ADP + H(+) [RHEA:18157]

Not placed at a step:
Other members. Genes: pfkA (AM1_D0143, A8ZNQ2), AM1_0444 (B0CB10)
